A KEGG organism pathway
Organism: Marinobacter shengliensis (Prokaryotes > Bacteria > other Gammaproteobacteria > Marinobacter)
The steps and any description are KEGG's general ones. This genome's genes are matched to them by orthology.

## Reactions
- Formamide => Ammonia. Formamide + H2O <=> Formate + Ammonia (R00524, EC 3.5.1.49). Catalysed by formamidase: MAALD49_38720.
- L-Asparagine => L-Aspartate. L-Asparagine + H2O <=> L-Aspartate + Ammonia (R00485, EC 3.5.1.1). Catalysed by L-asparaginase: aspG (MAALD49_35860).
- 3-Cyano-L-alanine => gamma-Glutamyl-beta-cyanoalanine. 3-Cyano-L-alanine + L-Glutamate <=> gamma-Glutamyl-beta-cyanoalanine + H2O (R03970, EC 2.3.2.2). Catalysed by gamma-glutamyltranspeptidase / glutathione hydrolase: MAALD49_04320, ggtA (MAALD49_23180).
- 3-Aminopropiononitrile => gamma-Glutamyl-beta-aminopropiononitrile. 3-Aminopropiononitrile + L-Glutamate <=> gamma-Glutamyl-beta-aminopropiononitrile + H2O (R03971, EC 2.3.2.2). Catalysed by gamma-glutamyltranspeptidase / glutathione hydrolase: MAALD49_04320, ggtA.
- Glycine <=> L-Serine. 5,10-Methylenetetrahydrofolate + Glycine + H2O <=> Tetrahydrofolate + L-Serine (R00945, EC 2.1.2.1). Catalysed by glycine hydroxymethyltransferase: glyA2 (MAALD49_08250).

Name of this pathway: Cyanoamino acid metabolism - Marinobacter shengliensis
KEGG pathway mshe00460
Class: Metabolism > Metabolism of other amino acids
